A KEGG organism pathway
Organism: Filimonas lacunae (Prokaryotes > Bacteria > Bacteroidota > Filimonas)
Projected from a reference pathway through KEGG orthologs, so not all of it need apply to this organism.

Reactions:
  1-Hydroxymethylnaphthalene => 1-Naphthaldehyde. 1-Hydroxymethylnaphthalene + NAD+ <=> 1-Naphthaldehyde + NADH + H+ (R06917, EC 1.1.1.1). Catalysed by alcohol dehydrogenase, propanol-preferring: FLA_2878.
  (2-Naphthyl)methanol => 2-Naphthaldehyde. (2-Naphthyl)methanol + NAD+ <=> 2-Naphthaldehyde + NADH + H+ (R06927, EC 1.1.1.1). Catalysed by alcohol dehydrogenase, propanol-preferring: FLA_2878.

Name of this pathway: Naphthalene degradation - Filimonas lacunae
KEGG pathway fln00626
Class: Metabolism > Xenobiotics biodegradation and metabolism
